Pathway: Carbon fixation in photosynthetic organisms - Ochrobactrum quorumnocens
KEGG pathway och00710
Organism: Ochrobactrum quorumnocens (Prokaryotes > Bacteria > Alphaproteobacteria > Ochrobactrum)
Derived from the reference map by orthology, which does not show that the pathway is active here.
Class: Metabolism > Energy metabolism

CAM (Crassulacean acid metabolism), light (module M00169, complete in this genome)
Step 1: (S)-Malate <=> Pyruvate + CO2. (S)-Malate + NADP+ <=> Pyruvate + CO2 + NADPH + H+ (R00216, EC 1.1.1.40). Catalysed by malate dehydrogenase (oxaloacetate-decarboxylating)(NADP+): dme (CES85_1133), CES85_3147, tme (CES85_0161).
Step 2: Pyruvate => Phosphoenolpyruvate. ATP + Pyruvate + Orthophosphate <=> AMP + Phosphoenolpyruvate + Diphosphate (R00206, EC 2.7.9.1). Catalysed by pyruvate, orthophosphate dikinase: ppdK (CES85_0575).

Reductive pentose phosphate cycle (Calvin cycle) (module M00165, partly present)
Step 1: CO2 + D-Ribulose 1,5-bisphosphate => 3-Phospho-D-glycerate. Reaction R00024. No gene is listed for this step.
Step 2: 3-Phospho-D-glycerate => 3-Phospho-D-glyceroyl phosphate. ATP + 3-Phospho-D-glycerate <=> ADP + 3-Phospho-D-glyceroyl phosphate (R01512, EC 2.7.2.3). Catalysed by phosphoglycerate kinase: CES85_2112.
Step 3: 3-Phospho-D-glyceroyl phosphate => D-Glyceraldehyde 3-phosphate. D-Glyceraldehyde 3-phosphate + Orthophosphate + NAD+ <=> 3-Phospho-D-glyceroyl phosphate + NADH + H+ (R01061, EC 1.2.1.12). Catalysed by glyceraldehyde 3-phosphate dehydrogenase (phosphorylating): gap (CES85_2110).
Step 4: D-Glyceraldehyde 3-phosphate <=> Glycerone phosphate (R01015, EC 5.3.1.1). Catalysed by triosephosphate isomerase (TIM): CES85_1276.
Step 5: D-Glyceraldehyde 3-phosphate + Glycerone phosphate => D-Fructose 1,6-bisphosphate. D-Fructose 1,6-bisphosphate <=> Glycerone phosphate + D-Glyceraldehyde 3-phosphate (R01068, EC 4.1.2.13). Catalysed by fructose-bisphosphate aldolase, class I: CES85_2115; fructose-bisphosphate aldolase, class II: fba (CES85_5812).
Step 6: D-Fructose 1,6-bisphosphate => D-Fructose 6-phosphate. D-Fructose 1,6-bisphosphate + H2O <=> D-Fructose 6-phosphate + Orthophosphate (R00762, EC 3.1.3.11). Catalysed by fructose-1,6-bisphosphatase I: CES85_5811; fructose-1,6-bisphosphatase II / sedoheptulose-1,7-bisphosphatase: glpX (CES85_1411).
Step 7: D-Fructose 6-phosphate + D-Glyceraldehyde 3-phosphate <=> D-Erythrose 4-phosphate + D-Xylulose 5-phosphate (R01067, EC 2.2.1.1). Catalysed by transketolase: tkt (CES85_2109).
Step 8: D-Erythrose 4-phosphate + Glycerone phosphate => Sedoheptulose 1,7-bisphosphate. Sedoheptulose 1,7-bisphosphate <=> Glycerone phosphate + D-Erythrose 4-phosphate (R01829, EC 4.1.2.13). Catalysed by fructose-bisphosphate aldolase, class I: CES85_2115; fructose-bisphosphate aldolase, class II: fba.
Step 9: From the product of step 7: D-Erythrose 4-phosphate + D-Fructose 6-phosphate => Sedoheptulose 7-phosphate + D-Glyceraldehyde 3-phosphate. Sedoheptulose 7-phosphate + D-Glyceraldehyde 3-phosphate <=> D-Erythrose 4-phosphate + D-Fructose 6-phosphate (R08575, EC 2.2.1.2). Catalysed by transaldolase: fsa (CES85_2191).
Step 10: From the product of step 8: Sedoheptulose 1,7-bisphosphate => Sedoheptulose 7-phosphate. Sedoheptulose 1,7-bisphosphate + H2O <=> Sedoheptulose 7-phosphate + Orthophosphate (R01845, EC 3.1.3.11, 3.1.3.37). Catalysed by fructose-1,6-bisphosphatase II / sedoheptulose-1,7-bisphosphatase: glpX.
Step 11: Sedoheptulose 7-phosphate + D-Glyceraldehyde 3-phosphate <=> D-Ribose 5-phosphate + D-Xylulose 5-phosphate (R01641, EC 2.2.1.1). Catalysed by transketolase: tkt.
Step 12: D-Ribose 5-phosphate <=> D-Ribulose 5-phosphate (R01056, EC 5.3.1.6). Catalysed by ribose 5-phosphate isomerase A: rpiA (CES85_1125).
Step 13: From the product of step 11: D-Xylulose 5-phosphate => D-Ribulose 5-phosphate. D-Ribulose 5-phosphate <=> D-Xylulose 5-phosphate (R01529, EC 5.1.3.1). Catalysed by ribulose-phosphate 3-epimerase: rpe (CES85_0912).
Step 14: D-Ribulose 5-phosphate => D-Ribulose 1,5-bisphosphate. Reaction R01523. No gene is listed for this step.

Further reactions
Oxaloacetate => (S)-Malate. (S)-Malate + NAD+ <=> Oxaloacetate + NADH + H+ (R00342, EC 1.1.1.37). Catalysed by malate dehydrogenase: mdh (CES85_2514).
Oxaloacetate => Phosphoenolpyruvate. ATP + Oxaloacetate <=> ADP + Phosphoenolpyruvate + CO2 (R00341, EC 4.1.1.49). Catalysed by phosphoenolpyruvate carboxykinase (ATP): pckA (CES85_2617).

Modules complete in this genome
CAM (Crassulacean acid metabolism), light (M00169)
